Organism: Propionispira arboris. Proteins placed by automatic annotation (unreviewed entries).

Member: purine-nucleoside phosphorylase (EC 2.4.2.1). Genes: SAMN05660742_103241 (A0A1H6WDE3)
  a purine D-ribonucleoside + phosphate = a purine nucleobase + alpha-D-ribose 1-phosphate [RHEA:19805]
Member: purine-nucleoside phosphorylase (EC 2.4.2.1). Genes: SAMN05660742_11627 (A0A1H7BCY7)
  a purine 2'-deoxy-D-ribonucleoside + phosphate = a purine nucleobase + 2-deoxy-alpha-D-ribose 1-phosphate [RHEA:36431]

Pathway: purine nucleoside salvage (purine metabolism) in Propionispira arboris.
